One subsystem of AGORA2 Actinomyces johnsonii F0542, a genome-scale metabolic model of Actinomyces johnsonii F0542, version 2.01: 7 reactions and 8 genes.

1. Alanine Racemase, EC 5.1.1.1
   L-alanine <-> D-alanine  (cytosol)
   Genes: HMPREF1979_RS11305
   Rhea 20252; KEGG R00401; MetaNetX MNXR95693

2. D-alanine--D-alanine ligase (EC 6.3.2.4)
   2 D-alanine + ATP -> ADP + D-Alanyl-D-alanine + proton + hydrogenphosphate  (cytosol)
   MetaNetX MNXR614

3. Argininosuccinate Synthase, EC 6.3.4.5
   L-aspartate + ATP + L-citrulline -> AMP + N(omega)-(L-Arginino)succinate + proton + Diphosphate  (cytosol)
   Genes: HMPREF1979_RS00665
   Rhea 10935; KEGG R01954; MetaNetX MNXR95949

4. Argininosuccinate Lyase, EC 4.3.2.1
   N(omega)-(L-Arginino)succinate <-> L-arginine + Fumarate  (cytosol)
   Genes: HMPREF1979_RS00655
   Rhea 24023; KEGG R01086; MetaNetX MNXR95948

5. Asparagine Synthase (Glutamine-Hydrolysing), EC 6.3.5.4
   L-aspartate + ATP + L-glutamine + Water -> AMP + L-asparagine + L-glutamate + proton + Diphosphate  (cytosol)
   Genes: HMPREF1979_RS01380 or HMPREF1979_RS00115
   Rhea 12231; KEGG R00578; MetaNetX MNXR96059

6. Aspartate Transaminase, EC 2.6.1.1
   2-Oxoglutarate + L-aspartate <-> L-glutamate + Oxaloacetate  (cytosol)
   Genes: HMPREF1979_RS04130 or HMPREF1979_RS14210
   Rhea 21827; KEGG R00355; MetaNetX MNXR96079

7. L-aspartase, EC 4.3.1.1
   L-aspartate -> Fumarate + Ammonium  (cytosol)
   Genes: HMPREF1979_RS14275
   Rhea 16604; KEGG R00490; MetaNetX MNXR96099

Subsystem: Alanine and aspartate metabolism